Target: Pafah2
Organism: Rattus norvegicus (translated from human by orthology)
Identifier: A0A0G2JT51

Regulation collected from pathway and interaction resources:
A0A0G2JSI8 regulates transcription of Pafah2 [HTRIdb; PMID 20610535]
Foxp3 regulates transcription of Pafah2 [HTRIdb; PMID 20554955]